One subsystem of EMBL GEMs Novispirillum itersonii subsp itersonii ATCC 12639, a genome-scale metabolic model of Novispirillum itersonii subsp itersonii ATCC 12639: 22 reactions and 21 genes.
The model file names no subsystems; reactions are grouped by the subsystem or pathway that their identifiers have in BiGG, VMH, KEGG or MetaCyc, so a group may be only a fragment of its pathway.

1. Adenylosuccinate synthase, EC 6.3.4.4
   L-Aspartate + GTP + IMP -> N6-(1,2-Dicarboxyethyl)-AMP + GDP + 2 H+ + Phosphate  (cytosol)
   Genes: WP_019645197.1

2. Adenylsuccinate lyase, EC 4.3.2.2
   N6-(1,2-Dicarboxyethyl)-AMP <-> AMP + Fumarate  (cytosol)
   Genes: WP_019643722.1

3. Adenylosuccinate lyase, EC 4.3.2.2
   (S)-2-[5-Amino-1-(5-phospho-D-ribosyl)imidazole-4-carboxamido]succinate <-> 5-Amino-1-(5-Phospho-D-ribosyl)imidazole-4-carboxamide + Fumarate  (cytosol)
   Genes: WP_019643722.1

4. Phosphoribosylaminoimidazolecarboxamide formyltransferase, EC 2.1.2.3
   10-Formyltetrahydrofolate + 5-Amino-1-(5-Phospho-D-ribosyl)imidazole-4-carboxamide <-> 5-Formamido-1-(5-phospho-D-ribosyl)imidazole-4-carboxamide + 5,6,7,8-Tetrahydrofolate  (cytosol)
   Genes: WP_019647076.1

5. IMP cyclohydrolase, EC 3.5.4.10
   H2O + IMP <-> 5-Formamido-1-(5-phospho-D-ribosyl)imidazole-4-carboxamide  (cytosol)
   Genes: WP_019647076.1

6. Phosphoribosylglycinamide formyltransferase, EC 2.1.2.2
   10-Formyltetrahydrofolate + N1-(5-Phospho-D-ribosyl)glycinamide <-> N2-Formyl-N1-(5-phospho-D-ribosyl)glycinamide + H+ + 5,6,7,8-Tetrahydrofolate  (cytosol)
   Genes: WP_019644576.1 or WP_019645768.1

7. Phosphoribosylformylglycinamidine synthase, EC 6.3.5.3
   ATP + N2-Formyl-N1-(5-phospho-D-ribosyl)glycinamide + L-Glutamine + H2O -> ADP + 2-(Formamido)-N1-(5-phospho-D-ribosyl)acetamidine + L-Glutamate + H+ + Phosphate  (cytosol)
   Genes: WP_019643729.1 or WP_019643730.1

8. Phosphoribosylaminoimidazole synthase, EC 6.3.3.1
   ATP + 2-(Formamido)-N1-(5-phospho-D-ribosyl)acetamidine -> ADP + 5-amino-1-(5-phospho-D-ribosyl)imidazole + 2 H+ + Phosphate  (cytosol)
   Genes: WP_026345134.1

9. Phosphoribosylaminoimidazole carboxylase, EC 6.3.4.18
   5-amino-1-(5-phospho-D-ribosyl)imidazole + ATP + Bicarbonate -> 5-phosphoribosyl-5-carboxyaminoimidazole + ADP + H+ + Phosphate  (cytosol)

10. Phosphoribosylaminoimidazole carboxylase (mutase rxn), EC 5.4.99.18
   5-amino-1-(5-phospho-D-ribosyl)imidazole-4-carboxylate <-> 5-phosphoribosyl-5-carboxyaminoimidazole  (cytosol)
   Genes: WP_081628409.1

11. Aspartate carbamoyltransferase, EC 2.1.3.2
   L-Aspartate + Carbamoyl phosphate -> N-Carbamoyl-L-aspartate + H+ + Phosphate  (cytosol)
   Genes: WP_019644787.1

12. Dihydroorotase, EC 3.5.2.3
   (S)-Dihydroorotate + H2O <-> N-Carbamoyl-L-aspartate + H+  (cytosol)
   Genes: WP_019644087.1 or WP_019644786.1

13. CTP synthase (glutamine), EC 6.3.4.2
   ATP + L-Glutamine + H2O + UTP -> ADP + CTP + L-Glutamate + 2 H+ + Phosphate  (cytosol)
   Genes: WP_019643686.1

14. IMP dehydrogenase, EC 1.1.1.205
   H2O + IMP + NAD+ -> H+ + NADH + Xanthosine 5'-phosphate  (cytosol)
   Genes: WP_019644677.1

15. GMP synthase, EC 6.3.5.2
   ATP + Ammonium + Xanthosine 5'-phosphate -> AMP + GMP + 2 H+ + Diphosphate  (cytosol)
   Genes: WP_019645158.1 or WP_019646132.1

16. GMP synthase, EC 6.3.5.2
   ATP + L-Glutamine + H2O + Xanthosine 5'-phosphate -> AMP + L-Glutamate + GMP + 2 H+ + Diphosphate  (cytosol)
   Genes: WP_019645158.1 or WP_019646132.1

17. Orotidine-5'-phosphate decarboxylase, EC 4.1.1.23
   H+ + Orotidine 5'-phosphate -> CO2 + UMP  (cytosol)
   Genes: WP_019645465.1

18. Orotate phosphoribosyltransferase, EC 2.4.2.10
   Orotidine 5'-phosphate + Diphosphate <-> Orotate + 5-Phospho-alpha-D-ribose 1-diphosphate  (cytosol)
   Genes: WP_019644709.1

19. Glutamine phosphoribosyldiphosphate amidotransferase, EC 2.4.2.14
   L-Glutamine + H2O + 5-Phospho-alpha-D-ribose 1-diphosphate -> L-Glutamate + Diphosphate + 5-Phospho-beta-D-ribosylamine  (cytosol)
   Genes: WP_019643520.1

20. Phosphoribosylglycinamide synthase, EC 6.3.4.13
   ATP + Glycine + 5-Phospho-beta-D-ribosylamine <-> ADP + N1-(5-Phospho-D-ribosyl)glycinamide + H+ + Phosphate  (cytosol)
   Genes: WP_019644261.1 or WP_026345134.1

21. GAR transformylase-T, EC 2.1.2.-
   ATP + Formate + N1-(5-Phospho-D-ribosyl)glycinamide -> ADP + N2-Formyl-N1-(5-phospho-D-ribosyl)glycinamide + H+ + Phosphate  (cytosol)
   Genes: WP_019645768.1

22. Phosphoribosylaminoimidazolesuccinocarboxamide synthase, EC 6.3.2.6
   5-amino-1-(5-phospho-D-ribosyl)imidazole-4-carboxylate + L-Aspartate + ATP -> (S)-2-[5-Amino-1-(5-phospho-D-ribosyl)imidazole-4-carboxamido]succinate + ADP + H+ + Phosphate  (cytosol)
   Genes: WP_019643727.1

Genes: WP_019643722.1, WP_019645197.1, WP_019647076.1, WP_081628409.1, WP_019644787.1, WP_019643686.1, WP_019644087.1, WP_019644786.1, WP_019644576.1, WP_019645768.1, WP_019643520.1, WP_019645158.1, WP_019646132.1, WP_019644677.1, WP_019645465.1, WP_019644709.1, WP_019644261.1, WP_026345134.1, WP_019643727.1, WP_019643729.1, WP_019643730.1

Subsystem: Purine and Pyrimidine Biosynthesis